Selenocysteinyl-tRNA(Sec) biosynthesis in Jaculus jaculus

Class: Aminoacyl-tRNA biosynthesis. Proteins placed by automatic annotation (unreviewed entries).

Sub-pathway: L-seryl-tRNA(Sec) from L-serine and tRNA(Sec)
Step 1 of 1: serine--tRNA ligase (EC 6.1.1.11). Genes: Sars2 (A0A8C5KX74)
  tRNA(Ser) + L-serine + ATP = L-seryl-tRNA(Ser) + AMP + diphosphate + H(+) [RHEA:12292]
  tRNA(Sec) + L-serine + ATP = L-seryl-tRNA(Sec) + AMP + diphosphate + H(+) [RHEA:42580]
Step 1 of 1: serine--tRNA ligase (EC 6.1.1.11). Genes: Sars1 (A0A8C5JVG7), Sars2 (A0A8C5KZG1)
  tRNA(Sec) + L-serine + ATP = L-seryl-tRNA(Sec) + AMP + diphosphate + H(+) [RHEA:42580]
  tRNA(Ser) + L-serine + ATP = L-seryl-tRNA(Ser) + AMP + diphosphate + H(+) [RHEA:12292]

Sub-pathway: selenocysteinyl-tRNA(Sec) from L-seryl-tRNA(Sec) (archaeal/eukaryal route)
Step 2 of 2: O-phospho-L-seryl-tRNA(Sec):L-selenocysteinyl-tRNA synthase (EC 2.9.1.2). Genes: Sepsecs (A0A8C5JZ64)
  O-phospho-L-seryl-tRNA(Sec) + selenophosphate + H2O = L-selenocysteinyl-tRNA(Sec) + 2 phosphate [RHEA:25041]

Not placed at a step:
Other members. Genes: Sars1 (A0A8C5NU03)
